Lipoprotein biosynthesis (diacylglyceryl transfer) in Fuerstiella marisgermanici

Class: Protein modification. Proteins placed by automatic annotation (unreviewed entries).

Member: phosphatidylglycerol--prolipoprotein diacylglyceryl transferase (EC 2.5.1.145). Genes: lgt_1 (Fuma_05284, A0A1P8WNK8)
  L-cysteinyl-[prolipoprotein] + a 1,2-diacyl-sn-glycero-3-phospho-(1'-sn-glycerol) = an S-1,2-diacyl-sn-glyceryl-L-cysteinyl-[prolipoprotein] + sn-glycerol 1-phosphate + H(+) [RHEA:56712]
